Transport in Halanaerobium hydrogeniformans
Subsystem of EMBL GEMs Halanaerobium hydrogeniformans, a genome-scale metabolic model of Halanaerobium hydrogeniformans. It holds 63 reactions and 82 genes.
The model file names no subsystems; reactions are grouped by the subsystem or pathway that their identifiers have in BiGG, VMH, KEGG or MetaCyc, so a group may be only a fragment of its pathway.

1. 2  hydroxymethyl phenol transport inout via proton symport (2HXMPt6)
   H+ [extracellular space] + 2 Hydroxymethyl phenol [extracellular space] <=> H+ [cytosol] + 2 Hydroxymethyl phenol [cytosol]

2. 5 Methylthio D ribose transport inout via proton symport (5MTRt2)
   5-Methylthio-D-ribose [extracellular space] + H+ [extracellular space] <=> 5-Methylthio-D-ribose [cytosol] + H+ [cytosol]

3. N-Acetyl-D-glucosamine transport via PEP:Pyr PTS (ACGApts)
   Phosphoenolpyruvate [cytosol] + N-Acetyl-D-glucosamine [extracellular space] => N-Acetyl-D-glucosamine 6-phosphate [cytosol] + Pyruvate [cytosol]
   Genes: WP_013404745.1 and WP_013406122.1 and WP_041595841.1

4. L-arabinose transport via ABC system (ARBabc), EC 3.6.3.17
   ATP [cytosol] + H2O [cytosol] + L-Arabinose [extracellular space] => ADP [cytosol] + L-Arabinose [cytosol] + H+ [cytosol] + Phosphate [cytosol]
   Genes: WP_013405438.1 or (WP_013404719.1 and WP_013405510.1 and WP_013406749.1)

5. L-arabinose transport via proton symport (ARBt2r)
   L-Arabinose [extracellular space] + H+ [extracellular space] <=> L-Arabinose [cytosol] + H+ [cytosol]
   Genes: WP_049773857.1

6. Arbutin transport via PEPPyr PTS (ARBTpts)
   Phosphoenolpyruvate [cytosol] + Arbutin [extracellular space] => Arbutin 6-phosphate [cytosol] + Pyruvate [cytosol]

7. Calcium efflux  via ABC system (CA2abc1), EC 3.6.3, 3.6.3.8
   ATP [cytosol] + Calcium [cytosol] + H2O [cytosol] => ADP [cytosol] + H+ [cytosol] + Phosphate [cytosol] + Calcium [extracellular space]
   Genes: WP_013406004.1

8. Cadmium transport out via ABC system (CD2abc1), EC 3.6.3.46
   ATP [cytosol] + Cadmium [cytosol] + H2O [cytosol] => ADP [cytosol] + H+ [cytosol] + Phosphate [cytosol] + Cadmium [extracellular space]
   Genes: WP_013405606.1

9. Choline transport via ABC system (CHLabc)
   ATP [cytosol] + H2O [cytosol] + Choline [extracellular space] => ADP [cytosol] + Choline [cytosol] + H+ [cytosol] + Phosphate [cytosol]
   Genes: WP_013406236.1 and WP_013406275.1 and WP_013406277.1

10. Cobalt transport via ABC system (COabc)
   ATP [cytosol] + H2O [cytosol] + Co2+ [extracellular space] => ADP [cytosol] + Co2+ [cytosol] + H+ [cytosol] + Phosphate [cytosol]
   Genes: WP_013406379.1 and WP_013406380.1 and WP_013406381.1

11. Copper export via ATPase (Cut1), EC 3.6.3.4
   ATP [cytosol] + Cu2+ [cytosol] + H2O [cytosol] => ADP [cytosol] + H+ [cytosol] + Phosphate [cytosol] + Cu2+ [extracellular space]
   Genes: WP_013406198.1

12. D-alanine transport via proton symport (DALAt2r)
   D-Alanine [extracellular space] + H+ [extracellular space] <=> D-Alanine [cytosol] + H+ [cytosol]
   Genes: WP_013405315.1

13. Dodecanoate transport via proton symport (DDCAt2pp)
   Dodecanoate (n-C12:0) [periplasm] + H+ [periplasm] => Dodecanoate (n-C12:0) [cytosol] + H+ [cytosol]

14. Dextrin transport in via proton symport (DEXTRINt2)
   H+ [extracellular space] + Dextrin [extracellular space] => H+ [cytosol] + Dextrin [cytosol]

15. D-serine transport via proton symport (DSERt2)
   H+ [extracellular space] + D-Serine [extracellular space] <=> H+ [cytosol] + D-Serine [cytosol]
   Genes: WP_013405315.1

16. Iron (II) transport via ABC system (FE2abc)
   ATP [cytosol] + H2O [cytosol] + Fe2+ [extracellular space] => ADP [cytosol] + Fe2+ [cytosol] + H+ [cytosol] + Phosphate [cytosol]
   Genes: WP_013405654.1 or (WP_013406557.1 and WP_013406558.1 and WP_013406559.1)

17. Iron (III) transport via ABC system (FE3abc), EC 3.6.3.30
   ATP [cytosol] + H2O [cytosol] + Fe3+ [extracellular space] => ADP [cytosol] + Fe3+ [cytosol] + H+ [cytosol] + Phosphate [cytosol]
   Genes: (WP_013405354.1 and WP_013406471.1 and WP_013406665.1) or (WP_013405354.1 and WP_013406471.1 and WP_013406708.1) or (WP_013405354.1 and WP_013406664.1 and WP_013406665.1) or (WP_013405354.1 and WP_013406664.1 and WP_013406708.1) or (WP_013405354.1 and WP_013406665.1 and WP_013406707.1) or (WP_013405354.1 and WP_013406707.1 and WP_013406708.1) or (WP_013406471.1 and WP_013406663.1 and WP_013406665.1) or (WP_013406471.1 and WP_013406663.1 and WP_013406708.1) or (WP_013406471.1 and WP_013406665.1 and WP_013406706.1) or (WP_013406471.1 and WP_013406706.1 and WP_013406708.1) or (WP_013406663.1 and WP_013406664.1 and WP_013406665.1) or (WP_013406663.1 and WP_013406664.1 and WP_013406708.1) or (WP_013406663.1 and WP_013406665.1 and WP_013406707.1) or (WP_013406663.1 and WP_013406707.1 and WP_013406708.1) or (WP_013406664.1 and WP_013406665.1 and WP_013406706.1) or (WP_013406664.1 and WP_013406706.1 and WP_013406708.1) or (WP_013406665.1 and WP_013406706.1 and WP_013406707.1) or (WP_013406688.1 and WP_013406689.1 and WP_013406690.1) or (WP_013406706.1 and WP_013406707.1 and WP_013406708.1)

18. D-fructose transport via PEP:Pyr PTS (FRUpts)
   Phosphoenolpyruvate [cytosol] + D-Fructose [extracellular space] => D-Fructose 1-phosphate [cytosol] + Pyruvate [cytosol]
   Genes: WP_013404625.1 or WP_013404626.1 or (WP_013404625.1 and WP_013406122.1 and WP_041595738.1)

19. Galactitol transport via PEP:Pyr PTS (GALTpts)
   Phosphoenolpyruvate [cytosol] + Galactitol [extracellular space] => Galactitol 1-phosphate [cytosol] + Pyruvate [cytosol]
   Genes: WP_013404731.1 and WP_013404732.1 and WP_013404733.1

20. D-galacturonate transport via proton symport, reversible (GALURt2r)
   D-Galacturonate [extracellular space] + H+ [extracellular space] <=> D-Galacturonate [cytosol] + H+ [cytosol]
   Genes: WP_013406752.1

21. D-glucosamine transport via PEP:Pyr PTS (GAMpts)
   Phosphoenolpyruvate [cytosol] + D-Glucosamine [extracellular space] => D-Glucosamine 6-phosphate [cytosol] + Pyruvate [cytosol]
   Genes: WP_013404746.1 and WP_013406122.1 and WP_041595738.1

22. D-glucose transport via ABC system (GLCabc), EC 3.6.3.17
   ATP [cytosol] + H2O [cytosol] + D-Glucose [extracellular space] => ADP [cytosol] + D-Glucose [cytosol] + H+ [cytosol] + Phosphate [cytosol]
   Genes: WP_013406238.1 and WP_013406239.1 and WP_013406466.1

23. D-glucose transport via PEP:Pyr PTS (GLCpts)
   Phosphoenolpyruvate [cytosol] + D-Glucose [extracellular space] => D-Glucose 6-phosphate [cytosol] + Pyruvate [cytosol]
   Genes: WP_013404746.1 and WP_013406122.1 and WP_041595738.1

24. D-glucuronate transport via proton symport, reversible (GLCURt2r)
   D-Glucuronate [extracellular space] + H+ [extracellular space] <=> D-Glucuronate [cytosol] + H+ [cytosol]
   Genes: WP_013406752.1

25. L-glutamine transport via ABC system (GLNabc), EC 3.6.3.21
   ATP [cytosol] + H2O [cytosol] + L-Glutamine [extracellular space] => ADP [cytosol] + L-Glutamine [cytosol] + H+ [cytosol] + Phosphate [cytosol]
   Genes: WP_013405089.1 and WP_013405091.1 and WP_013405092.1

26. Glycine betaine transport via ABC system (GLYBabc)
   ATP [cytosol] + H2O [cytosol] + Glycine betaine [extracellular space] => ADP [cytosol] + Glycine betaine [cytosol] + H+ [cytosol] + Phosphate [cytosol]
   Genes: WP_013406236.1 and WP_013406275.1 and WP_013406277.1

27. Glycine betaine transport via proton symport, reversible (GLYBt2r)
   Glycine betaine [extracellular space] + H+ [extracellular space] <=> Glycine betaine [cytosol] + H+ [cytosol]
   Genes: WP_013405099.1

28. Sn-Glycerol 3-phosphate transport via ABC system (GLYC3Pabc), EC 3.6.3.20
   ATP [cytosol] + H2O [cytosol] + Glycerol 3-phosphate [extracellular space] => ADP [cytosol] + Glycerol 3-phosphate [cytosol] + H+ [cytosol] + Phosphate [cytosol]
   Genes: WP_013406748.1 and WP_013406749.1 and WP_013406750.1

29. Hexadecanoate transport via proton symport (HDCAt2pp)
   H+ [periplasm] + Hexadecanoate (n-C16:0) [periplasm] => H+ [cytosol] + Hexadecanoate (n-C16:0) [cytosol]
   Genes: WP_013404973.1

30. Hydroquinone transport inout via proton symport (HQNt6)
   H+ [extracellular space] + Hydroquinone [extracellular space] <=> H+ [cytosol] + Hydroquinone [cytosol]

31. Inositol transport in via proton symport (INSTt2)
   H+ [extracellular space] + Myo-Inositol [extracellular space] <=> H+ [cytosol] + Myo-Inositol [cytosol]

32. Potassium transport via uniport (facilitated diffusion) (Kt1)
   Potassium [extracellular space] => Potassium [cytosol]
   Genes: WP_013405580.1 and WP_013405581.1

33. Malate HNa lactate antiporter (MALt10)
   L-Lactate [cytosol] + Sodium [cytosol] + 2 H+ [extracellular space] + L-Malate [extracellular space] => 2 H+ [cytosol] + L-Malate [cytosol] + L-Lactate [extracellular space] + Sodium [extracellular space]
   Genes: WP_013405047.1

34. Na+/malate symporter (MALt5)
   L-Malate [extracellular space] + Sodium [extracellular space] => L-Malate [periplasm] + Sodium [periplasm]
   Genes: WP_013405612.1

35. Maltose transport via ABC system (MALTabc), EC 3.6.3.19
   ATP [cytosol] + H2O [cytosol] + Maltose [extracellular space] => ADP [cytosol] + H+ [cytosol] + Maltose [cytosol] + Phosphate [cytosol]
   Genes: WP_013406238.1 and WP_013406239.1 and WP_013406466.1

36. MALTHPabc
   ATP [cytosol] + H2O [cytosol] + Maltoheptaose [extracellular space] => ADP [cytosol] + H+ [cytosol] + Maltoheptaose [cytosol] + Phosphate [cytosol]
   Genes: WP_013406238.1 and WP_013406239.1 and WP_013406466.1

37. L-methionine transport via ABC system (METabc)
   ATP [cytosol] + H2O [cytosol] + L-Methionine [extracellular space] => ADP [cytosol] + H+ [cytosol] + L-Methionine [cytosol] + Phosphate [cytosol]
   Genes: WP_013406518.1 and WP_013406519.1 and WP_013406520.1

38. Magnesium transport in/out via permease (no H+) (MGt5)
   Magnesium [extracellular space] => Magnesium [cytosol]
   Genes: WP_013405209.1 or WP_013406167.1

39. Manganese transport via ABC system (MNabc), EC 3.6.3.35
   ATP [cytosol] + H2O [cytosol] + Mn2+ [extracellular space] => ADP [cytosol] + H+ [cytosol] + Mn2+ [cytosol] + Phosphate [cytosol]
   Genes: WP_013404858.1 or (WP_013404859.1 and WP_013404860.1)

40. Sodium proton antiporter (H:NA is 2) (NAt3_2)
   Sodium [cytosol] + 2 H+ [extracellular space] => 2 H+ [cytosol] + Sodium [extracellular space]
   Genes: WP_041595986.1 or (WP_013405047.1 and WP_013405191.1)

41. Ammonia ireversible transport (periplasm) (NH4tpp_1)
   H+ [periplasm] + Ammonium [periplasm] => H+ [cytosol] + Ammonium [cytosol]
   Genes: WP_013405659.1

42. Nickel transport via ABC system (NIabc), EC 3.6.3.24
   ATP [cytosol] + H2O [cytosol] + Nickel [extracellular space] => ADP [cytosol] + H+ [cytosol] + Nickel [cytosol] + Phosphate [cytosol]

43. O-antigen unit (O5) translocase (OAO5t3pp)
   H+ [periplasm] + Undecaprenyl diphosphate galactose-rhamnose-mannose-abequose-acetyl [cytosol] => H+ [cytosol] + Undecaprenyl diphosphate galactose-rhamnose-mannose-abequose-acetyl [periplasm]

44. O-antigen unit (O5) translocase (OAO5t3ex)
   Undecaprenyl diphosphate galactose-rhamnose-mannose-abequose-acetyl [periplasm] => Undecaprenyl diphosphate galactose-rhamnose-mannose-abequose-acetyl [extracellular space]

45. Octadecanoate transport via proton symport (OCDCAt2pp)
   H+ [periplasm] + Octadecanoate (n-C18:0) [periplasm] => H+ [cytosol] + Octadecanoate (n-C18:0) [cytosol]

46. Octadecenoate transport via proton symport (OCDCEAt2pp)
   H+ [periplasm] + Octadecenoate (n-C18:1) [periplasm] => H+ [cytosol] + Octadecenoate (n-C18:1) [cytosol]

47. Phosphate transport via ABC system (PIabc), EC 3.6.3.27
   ATP [cytosol] + H2O [cytosol] + Phosphate [extracellular space] => ADP [cytosol] + H+ [cytosol] + 2 Phosphate [cytosol]
   Genes: WP_013406494.1 or (WP_013406494.1 and WP_013406495.1 and WP_013406496.1 and WP_013406497.1)

48. Phosphate transport in/out via three Na+ symporter (PIt7)
   3 Sodium [extracellular space] + Phosphate [extracellular space] => 3 Sodium [cytosol] + Phosphate [cytosol]
   Genes: WP_013406500.1

49. L-proline transport via ABC system (PROabc)
   ATP [cytosol] + H2O [cytosol] + L-Proline [extracellular space] => ADP [cytosol] + H+ [cytosol] + Phosphate [cytosol] + L-Proline [cytosol]
   Genes: WP_013406236.1 and WP_013406275.1 and WP_013406277.1

50. D-ribose transport via ABC system (RIBabc), EC 3.6.3.17
   ATP [cytosol] + H2O [cytosol] + D-Ribose [extracellular space] => ADP [cytosol] + H+ [cytosol] + Phosphate [cytosol] + D-Ribose [cytosol]
   Genes: WP_013406238.1 and WP_013406239.1 and WP_013406466.1

51. Riboflavin transport in via proton symport (RIBFLVt2)
   H+ [extracellular space] + Riboflavin [extracellular space] => H+ [cytosol] + Riboflavin [cytosol]
   Genes: WP_013406024.1

52. Ferredoxin:NAD oxidoreductase ( 2 protons traslocation) (RNF)
   3 H+ [cytosol] + NAD+ [cytosol] + Ferredoxin (reduced form 4:2) [cytosol] => NADH [cytosol] + 2 H+ [extracellular space] + Ferredoxin (oxidized form 4:2) [cytosol]
   Genes: WP_013405630.1 and WP_013405631.1 and WP_013405632.1 and WP_013405633.1 and WP_013405634.1 and WP_013405635.1

53. Salicin transport via PEP:Pyr PTS (SALCpts)
   Phosphoenolpyruvate [cytosol] + Salicin [extracellular space] => Pyruvate [cytosol] + Salicin 6-phosphate [cytosol]

54. Sulfate transport in via proton symport (SO4t2)
   H+ [extracellular space] + Sulfate [extracellular space] => H+ [cytosol] + Sulfate [cytosol]
   Genes: WP_013406517.1

55. Sulfur diffusion (St)
   Sulfur [extracellular space] <=> Sulfur [cytosol]
   Genes: none (spontaneous)

56. Succinate efflux via proton symport (SUCCt2b)
   H+ [cytosol] + Succinate [cytosol] => H+ [extracellular space] + Succinate [extracellular space]

57. Trehalose  transport via ABC system (TREabc)
   ATP [cytosol] + H2O [cytosol] + Trehalose [extracellular space] => ADP [cytosol] + H+ [cytosol] + Phosphate [cytosol] + Trehalose [cytosol]
   Genes: WP_013406238.1 and WP_013406239.1 and WP_013406466.1

58. Trehalose transport via PEP:Pyr PTS (TREpts), EC 2.7.1.69
   Phosphoenolpyruvate [cytosol] + Trehalose [extracellular space] => Pyruvate [cytosol] + Alpha,alpha'-Trehalose 6-phosphate [cytosol]
   Genes: WP_013405074.1

59. L tryptophan reversible transport via proton symport (TRPt2r)
   H+ [extracellular space] + L-Tryptophan [extracellular space] <=> H+ [cytosol] + L-Tryptophan [cytosol]
   Genes: WP_013405363.1

60. Tetradecanoate transport via proton symport (TTDCAt2pp)
   H+ [periplasm] + Tetradecanoate (n-C14:0) [periplasm] => H+ [cytosol] + Tetradecanoate (n-C14:0) [cytosol]

61. Uracil transport in via proton symport (URAt2)
   H+ [extracellular space] + Uracil [extracellular space] => H+ [cytosol] + Uracil [cytosol]
   Genes: WP_013406259.1

62. D-xylose transport via ABC system (XYLabc)
   ATP [cytosol] + H2O [cytosol] + D-Xylose [extracellular space] => ADP [cytosol] + H+ [cytosol] + Phosphate [cytosol] + D-Xylose [cytosol]
   Genes: WP_013406238.1 and WP_013406239.1 and WP_013406466.1

63. Zinc transport via ABC system (ZNabc), EC 3.6.3.5
   ATP [cytosol] + H2O [cytosol] + Zinc [extracellular space] => ADP [cytosol] + H+ [cytosol] + Phosphate [cytosol] + Zinc [cytosol]
   Genes: WP_013404858.1 or (WP_013404859.1 and WP_013404860.1)